Organism: Mus musculus (translated from human by orthology)
Evidence: text mining, prediction, high-throughput screens or automatic expansion of pathway diagrams; not curated as such by hand

Text-mined or predicted regulation:
1. Transcription factors without a cited paper, each regulates transcription of [this gene product]: Bcl6, Bhlhe22, Myb, Pax5, Rbpj, Zfp110, Zfp369 [ReMap, DoRothEA confidence D]; Ctcf, Egr1, Esr1, Fos, Mitf, Stat1, Tfap2c [PAZAR, DoRothEA confidence D]; E2f4, Spi1 [ARACNe-GTEx, PAZAR, DoRothEA confidence D]; Tcf12, Usf1 [ENCODE-proximal]

Target: Orai2
Identifier: Q8BH10
Protein name: Protein orai-2